EMBL GEMs Ottowia thiooxydans DSM 14619: Tyrosine, Tryptophan, and Phenylalanine Metabolism
Organism: Ottowia thiooxydans DSM 14619
20 reactions and 29 genes.
The model file names no subsystems; reactions are grouped by the subsystem or pathway that their identifiers have in BiGG, VMH, KEGG or MetaCyc, so a group may be only a fragment of its pathway.

1. 3-deoxy-D-arabino-heptulosonate 7-phosphate synthetase (DDPA), EC 2.5.1.54
   D-Erythrose 4-phosphate + H2O + Phosphoenolpyruvate -> 2-Dehydro-3-deoxy-D-arabino-heptonate 7-phosphate + Phosphate  (cytosol)
   Genes: WP_028605891.1

2. 3-dehydroquinate synthase (DHQS), EC 4.2.3.4
   2-Dehydro-3-deoxy-D-arabino-heptonate 7-phosphate -> 3-Dehydroquinate + Phosphate  (cytosol)
   Genes: WP_028603196.1 or WP_028604536.1

3. 3-dehydroquinate dehydratase, irreversible (DHQTi), EC 4.2.1.10
   3-Dehydroquinate -> 3-Dehydroshikimate + H2O  (cytosol)
   Genes: WP_028602221.1 or WP_028603525.1 or WP_028605812.1

4. Shikimate dehydrogenase (SHK3Dr), EC 1.1.1.282
   3-Dehydroshikimate + H+ + NADPH <-> NADP+ + Shikimate  (cytosol)
   Genes: WP_028604097.1 or WP_084652401.1

5. Shikimate kinase (SHKK), EC 2.7.1.71
   ATP + Shikimate -> ADP + H+ + Shikimate 5-phosphate  (cytosol)
   Genes: WP_028603196.1 or WP_036595772.1

6. 3-phosphoshikimate 1-carboxyvinyltransferase (PSCVT), EC 2.5.1.19
   Phosphoenolpyruvate + Shikimate 5-phosphate <-> 5-O-(1-Carboxyvinyl)-3-phosphoshikimate + Phosphate  (cytosol)
   Genes: WP_028602760.1 or WP_028602761.1

7. Chorismate synthase (CHORS), EC 4.2.3.5
   5-O-(1-Carboxyvinyl)-3-phosphoshikimate -> Chorismate + Phosphate  (cytosol)
   Genes: WP_028602544.1

8. Anthranilate synthase (ANS), EC 4.1.3.27
   Chorismate + L-Glutamine -> Anthranilate + L-Glutamate + H+ + Pyruvate  (cytosol)
   Genes: WP_051237655.1 or (WP_028604802.1 and WP_028604805.1)

9. Anthranilate phosphoribosyltransferase (ANPRT), EC 2.4.2.18
   Anthranilate + 5-Phospho-alpha-D-ribose 1-diphosphate -> Diphosphate + N-(5-Phospho-D-ribosyl)anthranilate  (cytosol)
   Genes: WP_028600775.1 or WP_028604806.1

10. Phosphoribosylanthranilate isomerase (irreversible) (PRAIi), EC 5.3.1.24
   N-(5-Phospho-D-ribosyl)anthranilate -> 1-(2-Carboxyphenylamino)-1-deoxy-D-ribulose 5-phosphate  (cytosol)
   Genes: WP_028603078.1

11. Indole-3-glycerol-phosphate synthase (IGPS), EC 4.1.1.48
   1-(2-Carboxyphenylamino)-1-deoxy-D-ribulose 5-phosphate + H+ -> C'-(3-Indolyl)-glycerol 3-phosphate + CO2 + H2O  (cytosol)
   Genes: WP_028604807.1

12. Tryptophan synthase (indoleglycerol phosphate) (TRPS1), EC 4.2.1.20
   C'-(3-Indolyl)-glycerol 3-phosphate + L-Serine -> Glyceraldehyde 3-phosphate + H2O + L-Tryptophan  (cytosol)
   Genes: WP_028603076.1 or (WP_028603076.1 and WP_028603077.1)

13. Tryptophan synthase (indoleglycerol phosphate) (TRPS3), EC 4.2.1.20
   C'-(3-Indolyl)-glycerol 3-phosphate -> Glyceraldehyde 3-phosphate + Indole  (cytosol)
   Genes: WP_028603076.1

14. Tryptophan synthase (indole) (TRPS2), EC 4.2.1.20
   Indole + L-Serine -> H2O + L-Tryptophan  (cytosol)
   Genes: WP_028603077.1

15. Phenylalanine transaminase (PHETA1), EC 2.6.1.9
   2-Oxoglutarate + L-Phenylalanine <-> L-Glutamate + Phenylpyruvate  (cytosol)
   Genes: WP_028600795.1 or WP_028601443.1 or WP_028601972.1 or WP_028603694.1 or WP_028603857.1 or WP_028605234.1 or WP_028605304.1

16. Tyrosine transaminase (TYRTA), EC 2.6.1.1, 2.6.1.5, 2.6.1.57
   2-Oxoglutarate + L-Tyrosine <-> 3-(4-Hydroxyphenyl)pyruvate + L-Glutamate  (cytosol)
   Genes: WP_028600795.1 or WP_028603694.1 or WP_028603857.1 or WP_028605234.1 or WP_028605304.1

17. Indolepyruvate ferredoxin oxidoreductase (hydroxyphenylpyvurate) (IOR3b)
   3-(4-Hydroxyphenyl)pyruvate + CoA + Ferredoxin (oxidized form 4:2) <-> CO2 + H+ + 4 Hydroxyphenylacetyl CoA C29H42N7O18P3S + Ferredoxin (reduced form 4:2)  (cytosol)

18. Chorismate mutase (CHORM), EC 5.4.99.5
   Chorismate -> Prephenate  (cytosol)
   Genes: WP_028602759.1

19. Prephenate dehydrogenase (PPND), EC 1.3.1.12
   NAD+ + Prephenate -> 3-(4-Hydroxyphenyl)pyruvate + CO2 + NADH  (cytosol)
   Genes: WP_028602760.1

20. Prephenate dehydratase (PPNDH), EC 4.2.1.91
   H+ + Prephenate -> CO2 + H2O + Phenylpyruvate  (cytosol)
   Genes: WP_028602759.1